Organism: Pseudorhodobacter turbinis S12M18, genome GCF_005234135.1 (Alphaproteobacteria); 14 of 16 orthologous groups of one pathway present.

- GltA, Citrate synthase (COG0372; EC 2.3.3.16): EOK75_RS03800 (WP_137192654.1, 431 aa)
  oxaloacetate + acetyl-CoA + H2O = citrate + CoA + H(+)
- AcnA, Aconitase A (COG1048; EC 4.2.1.3): EOK75_RS00795 (WP_137192171.1, 925 aa)
  citrate = D-threo-isocitrate
- Icd, Isocitrate dehydrogenase (COG0538; EC 1.1.1.42): EOK75_RS14090 (WP_137194737.1, 404 aa)
  D-threo-isocitrate + NADP(+) = 2-oxoglutarate + CO2 + NADPH
- LeuB, Isocitrate dehydrogenase (COG0473; EC 1.1.1.42): EOK75_RS00375 (WP_137192100.1, 371 aa), EOK75_RS09610 (WP_137193760.1, 369 aa), EOK75_RS20075 (WP_240794103.1, 297 aa)
  D-threo-isocitrate + NADP(+) = 2-oxoglutarate + CO2 + NADPH
- SucA, 2-oxoglutarate dehydrogenase complex, dehydrogenase (E1) component (COG0567; EC 1.2.4.2): EOK75_RS09430 (WP_137193727.1, 986 aa)
  N(6)-[(R)-lipoyl]-L-lysyl-[protein] + 2-oxoglutarate + H(+) = N(6)-[(R)-S(8)-succinyldihydrolipoyl]-L-lysyl-[protein] + CO2
- SucD, Succinyl-CoA synthetase, alpha subunit (COG0074; EC 6.2.1.5): EOK75_RS09425 (WP_137193726.1, 294 aa)
  succinate + ATP + CoA = succinyl-CoA + ADP + phosphate
- SucC, Succinyl-CoA synthetase, beta subunit (COG0045; EC 6.2.1.5): EOK75_RS09415 (WP_137193724.1, 397 aa)
  succinate + ATP + CoA = succinyl-CoA + ADP + phosphate
- SdhA, Succinate dehydrogenase, flavoprotein subunit (COG1053; EC 1.3.5.1): EOK75_RS09370 (WP_137193716.1, 600 aa), EOK75_RS20040 (WP_205965518.1, 463 aa)
  a quinone + succinate = fumarate + a quinol
- SdhB/FrdB, Succinate dehydrogenase, Fe-S protein subunit (COG0479; EC 1.3.5.1): EOK75_RS09350 (WP_137193712.1, 258 aa)
  a quinone + succinate = fumarate + a quinol
- TtdA, Fumarate hydratase class I, N-terminal domain (COG1951; EC 4.2.1.2): EOK75_RS16375 (WP_137195114.1, 496 aa)
  (S)-malate = fumarate + H2O
- FumA, Fumarate hydratase class I, C-terminal domain (COG1838; EC 4.2.1.2): EOK75_RS16375 (WP_137195114.1, 496 aa)
  (S)-malate = fumarate + H2O
- FumC, Fumarase hydratase, class II (COG0114; EC 4.2.1.2): EOK75_RS04300 (WP_137192738.1, 464 aa)
  (S)-malate = fumarate + H2O
- Mdh, Malate dehydrogenase (COG0039; EC 1.1.1.37): EOK75_RS09410 (WP_137193723.1, 320 aa)
  (S)-malate + NAD(+) = oxaloacetate + NADH + H(+)
- AllD, Malate dehydrogenase (COG2055; EC 1.1.1.37): EOK75_RS09090 (WP_137193658.1, 335 aa), EOK75_RS15760 (WP_137195827.1, 343 aa), EOK75_RS17390 (WP_137195280.1, 344 aa)
  (S)-malate + NAD(+) = oxaloacetate + NADH + H(+)
Not found in this genome: AcnB (COG1049), IcdM (COG2838)

Pathway or system: TCA cycle.
